# Steroid biosynthesis - Postia placenta
KEGG pathway ppl00100
Organism: Postia placenta (Eukaryotes > Fungi > Basidiomycetes > Agaricomycetes)
The steps and any description are KEGG's general ones. This genome's genes are matched to them by orthology.
Only part of this genome's gene assignments is listed here.
Class: Metabolism > Lipid metabolism

[Reactions]
- Cycloartenol => 24-Methylidenecycloartanol. Cycloartenol + S-Adenosyl-L-methionine <=> 24-Methylidenecycloartanol + S-Adenosyl-L-homocysteine (R07481, EC 2.1.1.41). Catalysed by sterol 24-C-methyltransferase: POSPLDRAFT_89636.
- 4alpha-Methylzymosterol-4-carboxylate => 3-Keto-4-methylzymosterol. 4alpha-Methylzymosterol-4-carboxylate + NADP+ <=> 3-Keto-4-methylzymosterol + NADPH + H+ + CO2 (R07494, EC 1.1.1.170). Catalysed by sterol-4alpha-carboxylate 3-dehydrogenase (decarboxylating): POSPLDRAFT_90796, POSPLDRAFT_94333.
- 4alpha-Carboxy-5alpha-cholesta-8,24-dien-3beta-ol => Zymosterone. 4alpha-Carboxy-5alpha-cholesta-8,24-dien-3beta-ol + NADP+ <=> Zymosterone + NADPH + H+ + CO2 (R12404, EC 1.1.1.170). Catalysed by sterol-4alpha-carboxylate 3-dehydrogenase (decarboxylating): POSPLDRAFT_90796, POSPLDRAFT_94333.
- Zymosterol => Fecosterol. S-Adenosyl-L-methionine + Zymosterol <=> S-Adenosyl-L-homocysteine + Fecosterol (R04427, EC 2.1.1.41). Catalysed by sterol 24-C-methyltransferase: POSPLDRAFT_89636.
- Cholesterol ester => Cholesterol. Cholesterol ester + H2O <=> Cholesterol + Fatty acid (R01462, EC 3.1.1.13). Catalysed by lysosomal acid lipase/cholesteryl ester hydrolase: POSPLDRAFT_119451, POSPLDRAFT_48549, POSPLDRAFT_88455, POSPLDRAFT_94904.
